# Folate biosynthesis - Franconibacter pulveris
KEGG pathway fpul00790
Organism: Franconibacter pulveris (Prokaryotes > Bacteria > Enterobacteria > Franconibacter)
Genes are placed on KEGG's reference pathway by orthology. The organism may not use every step.
Class: Metabolism > Metabolism of cofactors and vitamins

[Tetrahydrofolate biosynthesis, GTP => THF (module M00126, complete in this genome)]
1) GTP => Formamidopyrimidine nucleoside triphosphate. GTP + H2O <=> Formamidopyrimidine nucleoside triphosphate (R00428, EC 3.5.4.16). Catalysed by GTP cyclohydrolase IA: folE (ACBV55_15495).
2) Formamidopyrimidine nucleoside triphosphate => 2,5-Diaminopyrimidine nucleoside triphosphate. Formamidopyrimidine nucleoside triphosphate + H2O <=> 2,5-Diaminopyrimidine nucleoside triphosphate + Formate (R05046, EC 3.5.4.16). Catalysed by GTP cyclohydrolase IA: folE.
3) 2,5-Diaminopyrimidine nucleoside triphosphate <=> 2,5-Diamino-6-(5'-triphosphoryl-3',4'-trihydroxy-2'-oxopentyl)-amino-4-oxopyrimidine (R05048, EC 3.5.4.16). Catalysed by GTP cyclohydrolase IA: folE.
4) 2,5-Diamino-6-(5'-triphosphoryl-3',4'-trihydroxy-2'-oxopentyl)-amino-4-oxopyrimidine => 7,8-Dihydroneopterin 3'-triphosphate. 7,8-Dihydroneopterin 3'-triphosphate + H2O <=> 2,5-Diamino-6-(5'-triphosphoryl-3',4'-trihydroxy-2'-oxopentyl)-amino-4-oxopyrimidine (R04639, EC 3.5.4.16). Catalysed by GTP cyclohydrolase IA: folE.
5) 7,8-Dihydroneopterin 3'-triphosphate => Dihydroneopterin phosphate. 7,8-Dihydroneopterin 3'-triphosphate + H2O <=> Dihydroneopterin phosphate + Diphosphate (R04638, EC 3.6.1.67). Catalysed by dihydroneopterin triphosphate diphosphatase: nudB (ACBV55_08515).
6) Dihydroneopterin phosphate => 7,8-Dihydroneopterin. Reaction R04621. No gene is listed for this step.
7) 7,8-Dihydroneopterin => 6-(Hydroxymethyl)-7,8-dihydropterin. 7,8-Dihydroneopterin <=> Glycolaldehyde + 6-(Hydroxymethyl)-7,8-dihydropterin (R03504, EC 4.1.2.25). Catalysed by 7,8-dihydroneopterin aldolase/epimerase/oxygenase: folB (ACBV55_19165).
8) 6-(Hydroxymethyl)-7,8-dihydropterin => 6-Hydroxymethyl-7,8-dihydropterin diphosphate. ATP + 6-(Hydroxymethyl)-7,8-dihydropterin <=> AMP + 6-Hydroxymethyl-7,8-dihydropterin diphosphate (R03503, EC 2.7.6.3). Catalysed by 2-amino-4-hydroxy-6-hydroxymethyldihydropteridine diphosphokinase: folK (ACBV55_03670).
9) From the product of step 7: 6-(Hydroxymethyl)-7,8-dihydropterin => Dihydropteroate. 6-(Hydroxymethyl)-7,8-dihydropterin + 4-Aminobenzoate <=> Dihydropteroate + H2O (R03066, EC 2.5.1.15). Catalysed by dihydropteroate synthase: folP (ACBV55_20130).
10) From the product of step 8: 6-Hydroxymethyl-7,8-dihydropterin diphosphate => Dihydropteroate. 6-Hydroxymethyl-7,8-dihydropterin diphosphate + 4-Aminobenzoate <=> Diphosphate + Dihydropteroate (R03067, EC 2.5.1.15). Catalysed by dihydropteroate synthase: folP.
11) Dihydropteroate => Dihydrofolate. ATP + Dihydropteroate + L-Glutamate <=> ADP + Orthophosphate + Dihydrofolate (R02237, EC 6.3.2.12, 6.3.2.17). Catalysed by dihydrofolate synthase / folylpolyglutamate synthase: folC (ACBV55_16160).
12) Dihydrofolate <=> Tetrahydrofolate. Tetrahydrofolate + NAD+ <=> Dihydrofolate + NADH + H+ (R00936, EC 1.5.1.3). Catalysed by dihydrofolate reductase: folA (ACBV55_03215); dihydromonapterin reductase / dihydrofolate reductase: folM (ACBV55_12500). Alternatively: Tetrahydrofolate + NADP+ <=> Dihydrofolate + NADPH + H+ (R00939, EC 1.5.1.3). Catalysed by dihydrofolate reductase: folA; dihydromonapterin reductase / dihydrofolate reductase: folM.

[PreQ1 biosynthesis, GTP => 7-Aminomethyl-7-deazaguanine (module M00988, complete in this genome)]
1) GTP => Formamidopyrimidine nucleoside triphosphate. Reaction R00428 (folE), as in step 1 of module M00126.
2) Formamidopyrimidine nucleoside triphosphate => 2,5-Diaminopyrimidine nucleoside triphosphate. Reaction R05046 (folE), as in step 2 of module M00126.
3) 2,5-Diaminopyrimidine nucleoside triphosphate => 2,5-Diamino-6-(5'-triphosphoryl-3',4'-trihydroxy-2'-oxopentyl)-amino-4-oxopyrimidine. Reaction R05048 (folE), as in step 3 of module M00126.
4) 2,5-Diamino-6-(5'-triphosphoryl-3',4'-trihydroxy-2'-oxopentyl)-amino-4-oxopyrimidine => 7,8-Dihydroneopterin 3'-triphosphate. Reaction R04639 (folE), as in step 4 of module M00126.
5) 7,8-Dihydroneopterin 3'-triphosphate => 6-Carboxy-5,6,7,8-tetrahydropterin. 7,8-Dihydroneopterin 3'-triphosphate + H2O <=> 6-Carboxy-5,6,7,8-tetrahydropterin + Acetaldehyde + Triphosphate (R09959, EC 4.1.2.50). Catalysed by 6-pyruvoyltetrahydropterin/6-carboxytetrahydropterin synthase: queD (ACBV55_18390).
6) 6-Carboxy-5,6,7,8-tetrahydropterin => 7-Carboxy-7-carbaguanine. 6-Carboxy-5,6,7,8-tetrahydropterin <=> 7-Carboxy-7-carbaguanine + Ammonia (R10002, EC 4.3.99.3). Catalysed by 7-carboxy-7-deazaguanine synthase: queE (ACBV55_18395).
7) 7-Carboxy-7-carbaguanine => 7-Cyano-7-carbaguanine. 2 ATP + Ammonia + 7-Carboxy-7-carbaguanine <=> 2 AMP + 2 Diphosphate + 7-Cyano-7-carbaguanine (R09978, EC 6.3.4.20). Catalysed by 7-cyano-7-deazaguanine synthase: queC (ACBV55_05140).
8) 7-Cyano-7-carbaguanine => 7-Aminomethyl-7-carbaguanine. 7-Aminomethyl-7-carbaguanine + 2 NADP+ <=> 7-Cyano-7-carbaguanine + 2 NADPH + 2 H+ (R07605, EC 1.7.1.13). Catalysed by 7-cyano-7-deazaguanine reductase: queF (ACBV55_18470).

[Molybdenum cofactor biosynthesis, GTP => molybdenum cofactor (module M00880, complete in this genome)]
1) GTP => (8S)-3',8-Cyclo-7,8-dihydroguanosine 5'-triphosphate. GTP + S-Adenosyl-L-methionine + Reduced acceptor <=> (8S)-3',8-Cyclo-7,8-dihydroguanosine 5'-triphosphate + 5'-Deoxyadenosine + L-Methionine + Acceptor (R09394, EC 4.1.99.22). Catalysed by GTP 3',8-cyclase: moaA (ACBV55_06585).
2) (8S)-3',8-Cyclo-7,8-dihydroguanosine 5'-triphosphate => Precursor Z. (8S)-3',8-Cyclo-7,8-dihydroguanosine 5'-triphosphate + H2O <=> Precursor Z + Diphosphate (R11372, EC 4.6.1.17). Catalysed by cyclic pyranopterin monophosphate synthase: moaC (ACBV55_06595).
3) Precursor Z => Molybdopterin. Precursor Z + 2 Thiocarboxy-[sulfur-carrier protein] <=> Molybdopterin + 2 Sulfur-carrier protein (R09395, EC 2.8.1.12). Catalysed by molybdopterin synthase catalytic subunit: moaE (ACBV55_06605).
4) Molybdopterin => Adenylated molybdopterin. ATP + Molybdopterin <=> Diphosphate + Adenylated molybdopterin (R09726, EC 2.7.7.75). Catalysed by molybdopterin adenylyltransferase: moaB (ACBV55_06590); molybdopterin adenylyltransferase: mog (ACBV55_03100).
5) Adenylated molybdopterin => Molybdoenzyme molybdenum cofactor. Adenylated molybdopterin + Molybdate <=> Molybdoenzyme molybdenum cofactor + AMP + H2O (R09735, EC 2.10.1.1). Catalysed by molybdopterin molybdotransferase: moeA (ACBV55_06845).

[Further reactions]
* GTP => 2,5-Diamino-6-(5-phospho-D-ribosylamino)pyrimidin-4(3H)-one. GTP + 4 H2O <=> Formate + 2,5-Diamino-6-(5-phospho-D-ribosylamino)pyrimidin-4(3H)-one + 2 Orthophosphate (R00425, EC 3.5.4.25). Catalysed by GTP cyclohydrolase II: ribA (ACBV55_09985).
* 7,8-Dihydroneopterin 3'-triphosphate => 6-Pyruvoyltetrahydropterin. 7,8-Dihydroneopterin 3'-triphosphate <=> 6-Pyruvoyltetrahydropterin + Triphosphate (R04286, EC 4.2.3.12). Catalysed by 6-pyruvoyltetrahydropterin/6-carboxytetrahydropterin synthase: queD.
* 7,8-Dihydroneopterin 3'-triphosphate <=> 7,8-Dihydromonapterin 3'-triphosphate (R11082, EC 5.1.99.7). Catalysed by D-erythro-7,8-dihydroneopterin triphosphate epimerase: folX (ACBV55_16085).
* 7,8-Dihydroneopterin => 7,8-Dihydroxanthopterin. 7,8-Dihydroneopterin + Oxygen <=> 7,8-Dihydroxanthopterin + Formate + Glycolaldehyde (R11037, EC 1.13.11.81). Catalysed by 7,8-dihydroneopterin aldolase/epimerase/oxygenase: folB.
* 7,8-Dihydroneopterin <=> 7,8-Dihydromonapterin (R11073, EC 5.1.99.8). Catalysed by 7,8-dihydroneopterin aldolase/epimerase/oxygenase: folB.
* 7,8-Dihydromonapterin => 5,6,7,8-Tetrahydromonapterin. 5,6,7,8-Tetrahydromonapterin + NADP+ <=> 7,8-Dihydromonapterin + NADPH + H+ (R11019, EC 1.5.1.50). Catalysed by dihydromonapterin reductase / dihydrofolate reductase: folM.
* Dihydrofolate <=> Folate. Dihydrofolate + NAD+ <=> Folate + NADH + H+ (R02235, EC 1.5.1.3). Catalysed by dihydrofolate reductase: folA.
* Folate => Tetrahydrofolate. Tetrahydrofolate + 2 NAD+ <=> Folate + 2 NADH + 2 H+ (R00937, EC 1.5.1.3). Catalysed by dihydrofolate reductase: folA.
* Tetrahydrofolate <=> THF-L-glutamate. ATP + Tetrahydrofolate + L-Glutamate <=> ADP + Orthophosphate + THF-L-glutamate (R00942, EC 6.3.2.17). Catalysed by dihydrofolate synthase / folylpolyglutamate synthase: folC.
* Folate => Tetrahydrofolate. Tetrahydrofolate + 2 NADP+ <=> Folate + 2 NADPH + 2 H+ (R00940, EC 1.5.1.3). Catalysed by dihydrofolate reductase: folA.
* Dihydrofolate <=> Folate. Dihydrofolate + NADP+ <=> Folate + NADPH + H+ (R02236, EC 1.5.1.3). Catalysed by dihydrofolate reductase: folA.
* 7,8-Dihydrobiopterin => Tetrahydrobiopterin. Tetrahydrobiopterin + NADP+ <=> 7,8-Dihydrobiopterin + NADPH + H+ (R11765, EC 1.5.1.3). Catalysed by dihydrofolate reductase: folA.
* Molybdoenzyme molybdenum cofactor => Guanylyl molybdenum cofactor. Molybdoenzyme molybdenum cofactor + GTP <=> Guanylyl molybdenum cofactor + Diphosphate (R11581, EC 2.7.7.77). Catalysed by molybdenum cofactor guanylyltransferase: mobA (ACBV55_22490).
* Molybdoenzyme molybdenum cofactor => Cytidylyl molybdenum cofactor. Molybdoenzyme molybdenum cofactor + CTP <=> Cytidylyl molybdenum cofactor + Diphosphate (R11582, EC 2.7.7.76). Catalysed by molybdenum cofactor cytidylyltransferase: ACBV55_00210.
* Chorismate => 4-Amino-4-deoxychorismate. Chorismate + L-Glutamine <=> 4-Amino-4-deoxychorismate + L-Glutamate (R01716, EC 2.6.1.85). Catalysed by para-aminobenzoate synthetase component II: pabA (ACBV55_21000); para-aminobenzoate synthetase component I: pabB (ACBV55_08785).
* 4-Amino-4-deoxychorismate => 4-Aminobenzoate. 4-Amino-4-deoxychorismate <=> 4-Aminobenzoate + Pyruvate (R05553, EC 4.1.3.38). Catalysed by 4-amino-4-deoxychorismate lyase: pabC (ACBV55_07990).
* THF-polyglutamate <=> THF-polyglutamate. ATP + THF-polyglutamate(n) + L-Glutamate <=> ADP + Orthophosphate + THF-polyglutamate(n+1) (R04241, EC 6.3.2.17). Catalysed by dihydrofolate synthase / folylpolyglutamate synthase: folC.

[Modules complete in this genome]
* Tetrahydrofolate biosynthesis, GTP => THF (M00126)
* Molybdenum cofactor biosynthesis, GTP => molybdenum cofactor (M00880)
* PreQ1 biosynthesis, GTP => 7-Aminomethyl-7-deazaguanine (M00988)
